Siroheme biosynthesis in Neoundibacterium parvum

Class: Porphyrin-containing compound metabolism. Proteins placed by automatic annotation (unreviewed entries).

Other members. Genes: cobA (EJN92_03145, A0A3Q9BNS0), cobA (EJN92_06360, A0A3S9HHT0)
